A KEGG organism pathway
Organism: Microbacterium wangchenii (Prokaryotes > Bacteria > Actinomycetota > Microbacterium)
Derived from the reference map by orthology, which does not show that the pathway is active here.

Reaction sequence 1
1. Pyruvate + Thiamin diphosphate => 2-(alpha-Hydroxyethyl)thiamine diphosphate. Pyruvate + Thiamin diphosphate <=> 2-(alpha-Hydroxyethyl)thiamine diphosphate + CO2 (R00014, EC 1.2.4.1). Catalysed by pyruvate dehydrogenase E1 component: aceE (E4K62_09380).
2. 2-(alpha-Hydroxyethyl)thiamine diphosphate + Enzyme N6-(lipoyl)lysine <=> [Dihydrolipoyllysine-residue acetyltransferase] S-acetyldihydrolipoyllysine + Thiamin diphosphate (R03270, EC 1.2.4.1). Catalysed by pyruvate dehydrogenase E1 component: aceE.
3. [Dihydrolipoyllysine-residue acetyltransferase] S-acetyldihydrolipoyllysine <=> Acetyl-CoA + Enzyme N6-(dihydrolipoyl)lysine. Acetyl-CoA + Enzyme N6-(dihydrolipoyl)lysine <=> CoA + [Dihydrolipoyllysine-residue acetyltransferase] S-acetyldihydrolipoyllysine (R02569, EC 2.3.1.12). Catalysed by pyruvate dehydrogenase E2 component (dihydrolipoyllysine-residue acetyltransferase): sucB (E4K62_09065), E4K62_15365.
  Alternative to steps 1-3: Pyruvate => Acetyl-CoA. Pyruvate + CoA + NAD+ <=> Acetyl-CoA + CO2 + NADH + H+ (R00209, EC 1.2.1.104). Catalysed by pyruvate dehydrogenase E1 component: aceE; dihydrolipoyl dehydrogenase: lpdA (E4K62_06890), lpdA (E4K62_09060); pyruvate dehydrogenase E2 component (dihydrolipoyllysine-residue acetyltransferase): sucB, E4K62_15365.
4. Enzyme N6-(dihydrolipoyl)lysine <=> Enzyme N6-(lipoyl)lysine. Enzyme N6-(dihydrolipoyl)lysine + NAD+ <=> Enzyme N6-(lipoyl)lysine + NADH + H+ (R07618, EC 1.8.1.4). Catalysed by dihydrolipoyl dehydrogenase: lpdA.

Reaction sequence 2
1. Acetyl-CoA <=> Acetyl phosphate. Acetyl-CoA + Orthophosphate <=> CoA + Acetyl phosphate (R00230, EC 2.3.1.8). Catalysed by phosphate acetyltransferase: E4K62_13610.
2. Acetyl phosphate <=> Acetate. ATP + Acetate <=> ADP + Acetyl phosphate (R00315, EC 2.7.2.1). Catalysed by acetate kinase: E4K62_13605.

Further reactions
  Phosphoenolpyruvate => Oxaloacetate. Orthophosphate + Oxaloacetate <=> H2O + Phosphoenolpyruvate + CO2 (R00345, EC 4.1.1.31). Catalysed by phosphoenolpyruvate carboxylase: E4K62_12145.
  Pyruvate <=> Phosphoenolpyruvate. ATP + Pyruvate + H2O <=> AMP + Phosphoenolpyruvate + Orthophosphate (R00199, EC 2.7.9.2). Catalysed by pyruvate, water dikinase: E4K62_06755.
  Phosphoenolpyruvate => Pyruvate. ATP + Pyruvate <=> ADP + Phosphoenolpyruvate (R00200, EC 2.7.1.40). Catalysed by pyruvate kinase: pyk (E4K62_08495).
  Acetyl phosphate => Acetate. Acetyl phosphate + H2O <=> Acetate + Orthophosphate (R00317, EC 3.6.1.7). Catalysed by acylphosphatase: E4K62_14135.
  Acetate <=> Acetyl adenylate. ATP + Acetate <=> Diphosphate + Acetyl adenylate (R00316, EC 6.2.1.1). Catalysed by acetyl-CoA synthetase: acs (E4K62_13470).
  Acetyl adenylate <=> Acetyl-CoA. Acetyl adenylate + CoA <=> AMP + Acetyl-CoA (R00236, EC 6.2.1.1). Catalysed by acetyl-CoA synthetase: acs.
  Acetyl-CoA => Acetoacetyl-CoA. 2 Acetyl-CoA <=> CoA + Acetoacetyl-CoA (R00238, EC 2.3.1.9). Catalysed by acetyl-CoA C-acetyltransferase: E4K62_15345, E4K62_16920.
  Pyruvate => Oxaloacetate. ATP + Pyruvate + HCO3- <=> ADP + Orthophosphate + Oxaloacetate (R00344, EC 6.4.1.1). Catalysed by pyruvate carboxylase: E4K62_06920.
  Pyruvate => Acetate. Pyruvate + Ubiquinone + H2O <=> Acetate + Ubiquinol + CO2 (R03145, EC 1.2.5.1). Catalysed by pyruvate dehydrogenase (quinone): E4K62_07400, E4K62_11725.
  Acetyl-CoA => Malonyl-CoA. ATP + Acetyl-CoA + HCO3- <=> ADP + Orthophosphate + Malonyl-CoA (R00742, EC 6.4.1.2). Catalysed by acetyl-CoA/propionyl-CoA/long-chain acyl-CoA carboxylase, biotin carboxylase, biotin carboxyl carrier protein: E4K62_04740.
  Acetyl-CoA => alpha-Isopropylmalate. alpha-Isopropylmalate + CoA <=> Acetyl-CoA + 3-Methyl-2-oxobutanoic acid + H2O (R01213, EC 2.3.3.13). Catalysed by 2-isopropylmalate synthase: leuA (E4K62_09530).
  (R)-Lactate => Pyruvate. (R)-Lactate + Acceptor <=> Pyruvate + Reduced acceptor (R00297, EC 1.1.99.6). Catalysed by D-lactate dehydrogenase: E4K62_15665.
  Phosphoenolpyruvate => Pyruvate. Nucleoside triphosphate + Pyruvate <=> NDP + Phosphoenolpyruvate (R02320, EC 2.7.1.40). Catalysed by pyruvate kinase: pyk.
  Oxaloacetate <=> Phosphoenolpyruvate. GTP + Oxaloacetate <=> GDP + Phosphoenolpyruvate + CO2 (R00431, EC 4.1.1.32). Catalysed by phosphoenolpyruvate carboxykinase (GTP): E4K62_04530.
  Oxaloacetate <=> Phosphoenolpyruvate. ITP + Oxaloacetate <=> IDP + Phosphoenolpyruvate + CO2 (R00726, EC 4.1.1.32). Catalysed by phosphoenolpyruvate carboxykinase (GTP): E4K62_04530.
  (S)-Malate <=> Fumarate. (S)-Malate <=> Fumarate + H2O (R01082, EC 4.2.1.2). Catalysed by fumarate hydratase, class II: E4K62_11975.
  (S)-Malate <=> Oxaloacetate. (S)-Malate + FAD <=> Oxaloacetate + FADH2 (R01257, EC 1.1.5.4). Catalysed by malate dehydrogenase (quinone): E4K62_13535.
  (S)-Lactate <=> Pyruvate. (S)-Lactate + NAD+ <=> Pyruvate + NADH + H+ (R00703, EC 1.1.1.27). Catalysed by L-lactate dehydrogenase: E4K62_01385.
  Acetaldehyde <=> Acetate. Acetaldehyde + NAD+ + H2O <=> Acetate + NADH + H+ (R00710, EC 1.2.1.3). Catalysed by aldehyde dehydrogenase (NAD+): E4K62_18085.
  Ethanol <=> Acetaldehyde. Ethanol + NAD+ <=> Acetaldehyde + NADH + H+ (R00754, EC 1.1.1.1). Catalysed by alcohol dehydrogenase, propanol-preferring: E4K62_17995.

Other genes on the map
  E4K62_04460: alpha-hydroxy-acid oxidizing protein [K29125; EC 1.1.5.15]
  E4K62_13510: alpha-hydroxy-acid oxidizing protein [K29125; EC 1.1.5.15]

Name of this pathway: Pyruvate metabolism - Microbacterium wangchenii
KEGG pathway mwa00620
Class: Metabolism > Carbohydrate metabolism

Modules complete in this genome
  Phosphate acetyltransferase-acetate kinase pathway, acetyl-CoA => acetate (M00579)
  Pyruvate oxidation, pyruvate => acetyl-CoA (M00307)
